One subsystem of Gut microbiome atlas model msp_0246, a genome-scale metabolic model of Tyzzerella nexilis (metagenomic species pangenome msp_0246): 9 reactions.
The model file names no subsystems; reactions are grouped by the subsystem or pathway that their identifiers have in BiGG, VMH, KEGG or MetaCyc, so a group may be only a fragment of its pathway.

1. (R,R)-Tartrate hydro-lyase, EC 4.2.1.32, 4.2.1.81
   Tartrate => H2O + Oxaloacetate  (cytosol)

2. Formate:NAD+ oxidoreductase, EC 1.2.1.2
   NAD + Formate => NADH + CO2  (cytosol)

3. glycine synthase, EC 2.1.2.10
   NAD + Glycine + Tetrahydrofolate <=> NADH + CO2 + NH3 + 5-10-Methylenetetrahydrofolate  (cytosol)

4. 2-Phosphoglycolate phosphohydrolase, EC 3.1.3.18
   H2O + 2-Phosphoglycolate => Phosphate + H+ + Glycolate  (cytosol)

5. (S)-2-Hydroxy-acid:oxygen 2-oxidoreductase, EC 1.1.3.15
   O2 + Glycolate => H2O2 + Glyoxalate  (cytosol)

6. Glycolate:NAD+ oxidoreductase, EC 1.1.1.26, 1.1.1.29
   NADH + Glyoxalate + H+ => NAD + Glycolate  (cytosol)

7. Glycol:NAD+ oxidoreductase, EC 1.1.1.77
   NAD + 1,2-Ethanediol <=> NADH + H+ + Glycolaldehyde  (cytosol)

8. (3R)-3-Hydroxybutanoyl-CoA hydro-lyase, EC 4.2.1.55
   (R)-3-Hydroxybutanoyl-CoA <=> H2O + Crotonyl-CoA  (cytosol)

9. L-Glutamate:ferredoxin oxidoreductase (transaminating), EC 1.4.7.1
   2-Oxoglutarate + L-Glutamine + 2 H+ + 2 Reducedferredoxin => 2 L-Glutamate + 2 Oxidizedferredoxin  (cytosol)

Subsystem: Glyoxylate and dicarboxylate metabolism